Organism: Durio zibethinus
Source: MapMan bin assignment (PLAZA 5.0)

Genes assigned to this bin (4):
Duzib128G1349, Duzib114G0763, Duzib205G0945, Duzib212G1047

MapMan bin: Nucleotide metabolism > purines > extracellular ATP > adenine uptake transporter (AZG)
Identifier: 6.1.6.5
Parent bin: Nucleotide metabolism > purines > extracellular ATP
